# One carbon pool by folate - Vibrio ruber
KEGG pathway vru00670
Organism: Vibrio ruber (Prokaryotes > Bacteria > other Gammaproteobacteria > Vibrio)
Projected from a reference pathway through KEGG orthologs, so not all of it need apply to this organism.
Class: Metabolism > Metabolism of cofactors and vitamins

[C1-unit interconversion, prokaryotes (module M00140, partly present)]
1) Tetrahydrofolate <=> 5,10-Methylenetetrahydrofolate. 5,10-Methylenetetrahydrofolate + Glycine + H2O <=> Tetrahydrofolate + L-Serine (R00945, EC 2.1.2.1). Catalysed by glycine hydroxymethyltransferase: glyA (RND59_01440), glyA (RND59_13040).
2) 5,10-Methylenetetrahydrofolate <=> 5,10-Methenyltetrahydrofolate. 5,10-Methylenetetrahydrofolate + NADP+ <=> 5,10-Methenyltetrahydrofolate + NADPH (R01220, EC 1.5.1.5). Catalysed by methylenetetrahydrofolate dehydrogenase (NADP+) / methenyltetrahydrofolate cyclohydrolase: folD (RND59_15705).
3) 5,10-Methenyltetrahydrofolate <=> 10-Formyltetrahydrofolate. 5,10-Methenyltetrahydrofolate + H2O <=> 10-Formyltetrahydrofolate + H+ (R01655, EC 3.5.4.9). Catalysed by methylenetetrahydrofolate dehydrogenase (NADP+) / methenyltetrahydrofolate cyclohydrolase: folD.
4) 10-Formyltetrahydrofolate <=> Tetrahydrofolate. Reaction R00943. No gene is listed for this step.

[Further reactions]
- 5-Methyltetrahydrofolate <=> Tetrahydrofolate. 5-Methyltetrahydrofolate + L-Homocysteine <=> Tetrahydrofolate + L-Methionine (R00946, EC 2.1.1.13). Catalysed by 5-methyltetrahydrofolate--homocysteine methyltransferase: metH (RND59_08140).
- Tetrahydrofolate <=> 5,10-Methylenetetrahydrofolate. [Protein]-S8-aminomethyldihydrolipoyllysine + Tetrahydrofolate <=> Dihydrolipoylprotein + 5,10-Methylenetetrahydrofolate + Ammonia (R04125, EC 2.1.2.10). Catalysed by glycine cleavage system T protein (aminomethyltransferase): gcvT (RND59_16095).
- 5,10-Methylenetetrahydrofolate <=> Dihydrofolate. dUMP + 5,10-Methylenetetrahydrofolate <=> Dihydrofolate + dTMP (R02101, EC 2.1.1.45). Catalysed by thymidylate synthase: RND59_02835.
- Dihydrofolate <=> Tetrahydrofolate. Tetrahydrofolate + NAD+ <=> Dihydrofolate + NADH + H+ (R00936, EC 1.5.1.3). Catalysed by dihydrofolate reductase: folA (RND59_08535).
- Dihydrofolate <=> Tetrahydrofolate. Tetrahydrofolate + NADP+ <=> Dihydrofolate + NADPH + H+ (R00939, EC 1.5.1.3). Catalysed by dihydrofolate reductase: folA.
- 5,10-Methylenetetrahydrofolate => 5-Methyltetrahydrofolate. 5-Methyltetrahydrofolate + NAD+ <=> 5,10-Methylenetetrahydrofolate + NADH + H+ (R07168, EC 1.5.1.54). Catalysed by methylenetetrahydrofolate reductase (NADH): metF (RND59_04850).
- 5,10-Methenyltetrahydrofolate => Folinic acid. Folinic acid <=> 5,10-Methenyltetrahydrofolate + H2O (R02300, EC 2.1.2.10). Catalysed by glycine cleavage system T protein (aminomethyltransferase): gcvT.
- Folinic acid => 5,10-Methenyltetrahydrofolate. ATP + Folinic acid + H+ <=> ADP + Orthophosphate + 5,10-Methenyltetrahydrofolate (R02301, EC 6.3.3.2). Catalysed by 5-formyltetrahydrofolate cyclo-ligase: RND59_03700.
- 5,10-Methenyltetrahydrofolate => Tetrahydrofolate. 5'-Phosphoribosylglycinamide + 5,10-Methenyltetrahydrofolate + H2O <=> 5'-Phosphoribosyl-N-formylglycinamide + Tetrahydrofolate (R04326, EC 2.1.2.2). Catalysed by phosphoribosylglycinamide formyltransferase 1: purN (RND59_10355).
- 10-Formyltetrahydrofolate => Tetrahydrofolate. 10-Formyltetrahydrofolate + H2O <=> Formate + Tetrahydrofolate (R00944, EC 3.5.1.10). Catalysed by formyltetrahydrofolate deformylase: purU (RND59_00045), purU (RND59_13065).
- 10-Formyltetrahydrofolate => Tetrahydrofolate. L-Methionyl-tRNA + 10-Formyltetrahydrofolate <=> Tetrahydrofolate + N-Formylmethionyl-tRNA (R03940, EC 2.1.2.9). Catalysed by methionyl-tRNA formyltransferase: fmt (RND59_05950).
- 10-Formyltetrahydrofolate <=> Tetrahydrofolate. 10-Formyltetrahydrofolate + 5'-Phosphoribosylglycinamide <=> Tetrahydrofolate + 5'-Phosphoribosyl-N-formylglycinamide (R04325, EC 2.1.2.2). Catalysed by phosphoribosylglycinamide formyltransferase 1: purN.
- 10-Formyltetrahydrofolate <=> Tetrahydrofolate. 10-Formyltetrahydrofolate + 1-(5'-Phosphoribosyl)-5-amino-4-imidazolecarboxamide <=> Tetrahydrofolate + 1-(5'-Phosphoribosyl)-5-formamido-4-imidazolecarboxamide (R04560, EC 2.1.2.3). Catalysed by phosphoribosylaminoimidazolecarboxamide formyltransferase / IMP cyclohydrolase: purH (RND59_07425).
- Folate => Tetrahydrofolate. Tetrahydrofolate + 2 NAD+ <=> Folate + 2 NADH + 2 H+ (R00937, EC 1.5.1.3). Catalysed by dihydrofolate reductase: folA.
- Folate => Tetrahydrofolate. Tetrahydrofolate + 2 NADP+ <=> Folate + 2 NADPH + 2 H+ (R00940, EC 1.5.1.3). Catalysed by dihydrofolate reductase: folA.
- Folate <=> Dihydrofolate. Dihydrofolate + NAD+ <=> Folate + NADH + H+ (R02235, EC 1.5.1.3). Catalysed by dihydrofolate reductase: folA.
- Folate <=> Dihydrofolate. Dihydrofolate + NADP+ <=> Folate + NADPH + H+ (R02236, EC 1.5.1.3). Catalysed by dihydrofolate reductase: folA.

[Modules complete in this genome]
- Tetrahydrofolate biosynthesis, GTP => THF (M00126)
- Betaine biosynthesis, choline => betaine (M00555)
- Glycine cleavage system (M00621)
